Cellular respiration > oxidative phosphorylation > NADH dehydrogenase complex > module N (electron input) > component NQO1
Arabidopsis thaliana, MapMan bin assignment (PLAZA 5.0)

Identifier: 2.4.1.1.1
Parent bin: Cellular respiration > oxidative phosphorylation > NADH dehydrogenase complex > module N (electron input)

Genes assigned to this bin (1):
- CI51 (51 kDa subunit of complex I)
